1,6-anhydro-N-acetylmuramate degradation in Paraburkholderia antibiotica

Class: Amino-sugar metabolism. Proteins placed by automatic annotation (unreviewed entries).

Member: anhydro-N-acetylmuramic acid kinase (EC 2.7.1.170). Genes: anmK (HHL14_22670, A0A7X9X8Y6)
  1,6-anhydro-N-acetyl-beta-muramate + ATP + H2O = N-acetyl-D-muramate 6-phosphate + ADP + H(+) [RHEA:24952]
